A KEGG organism pathway
Organism: Python bivittatus (Burmese python) (Eukaryotes > Animals > Reptiles > Squamata)
Projected from a reference pathway through KEGG orthologs, so not all of it need apply to this organism.

Reaction sequence 1
(1) Acetyl-[acyl-carrier protein] + Malonyl-[acyl-carrier protein] => Acetoacetyl-[acp]. Acetyl-[acyl-carrier protein] + Malonyl-[acyl-carrier protein] <=> Acetoacetyl-[acp] + CO2 + Acyl-carrier protein (R04355, EC 2.3.1.179, 2.3.1.85). Catalysed by fatty acid synthase, animal type: FASN (103062560); 3-oxoacyl-[acyl-carrier-protein] synthase II: OXSM (103064523).
(2) Acetoacetyl-[acp] <=> (3R)-3-Hydroxybutanoyl-[acyl-carrier protein]. (3R)-3-Hydroxybutanoyl-[acyl-carrier protein] + NADP+ <=> Acetoacetyl-[acp] + NADPH + H+ (R04533, EC 2.3.1.85, 1.1.1.-). Catalysed by fatty acid synthase, animal type: FASN; carbonyl reductase 4 / 3-oxoacyl-[acyl-carrier protein] reductase beta subunit: CBR4 (103053921).
(3) (3R)-3-Hydroxybutanoyl-[acyl-carrier protein] <=> But-2-enoyl-[acyl-carrier protein]. (3R)-3-Hydroxybutanoyl-[acyl-carrier protein] <=> But-2-enoyl-[acyl-carrier protein] + H2O (R04428, EC 2.3.1.85, 4.2.1.-). Catalysed by fatty acid synthase, animal type: FASN; 3-hydroxyacyl-thioester dehydratase, animal type: HTD2 (112540543).
(4) But-2-enoyl-[acyl-carrier protein] <=> Butyryl-[acp]. Butyryl-[acp] + NADP+ <=> But-2-enoyl-[acyl-carrier protein] + NADPH + H+ (R04430, EC 2.3.1.85, 1.3.1.-). Catalysed by fatty acid synthase, animal type: FASN; mitochondrial enoyl-[acyl-carrier protein] reductase / trans-2-enoyl-CoA reductase: MECR (103065964).
(5) Butyryl-[acp] + Malonyl-[acyl-carrier protein] => 3-Oxohexanoyl-[acp]. Butyryl-[acp] + Malonyl-[acyl-carrier protein] <=> 3-Oxohexanoyl-[acp] + CO2 + Acyl-carrier protein (R04952, EC 2.3.1.179, 2.3.1.85). Catalysed by fatty acid synthase, animal type: FASN; 3-oxoacyl-[acyl-carrier-protein] synthase II: OXSM.
(6) 3-Oxohexanoyl-[acp] <=> (3R)-3-Hydroxyhexanoyl-[acyl-carrier protein]. (3R)-3-Hydroxyhexanoyl-[acyl-carrier protein] + NADP+ <=> 3-Oxohexanoyl-[acp] + NADPH + H+ (R04953, EC 2.3.1.85, 1.1.1.-). Catalysed by fatty acid synthase, animal type: FASN; carbonyl reductase 4 / 3-oxoacyl-[acyl-carrier protein] reductase beta subunit: CBR4.
(7) (3R)-3-Hydroxyhexanoyl-[acyl-carrier protein] <=> trans-Hex-2-enoyl-[acp]. (3R)-3-Hydroxyhexanoyl-[acyl-carrier protein] <=> trans-Hex-2-enoyl-[acp] + H2O (R04954, EC 2.3.1.85, 4.2.1.-). Catalysed by fatty acid synthase, animal type: FASN; 3-hydroxyacyl-thioester dehydratase, animal type: HTD2.
(8) trans-Hex-2-enoyl-[acp] <=> Hexanoyl-[acp]. Hexanoyl-[acp] + NADP+ <=> trans-Hex-2-enoyl-[acp] + NADPH + H+ (R04956, EC 2.3.1.85, 1.3.1.-). Catalysed by fatty acid synthase, animal type: FASN; mitochondrial enoyl-[acyl-carrier protein] reductase / trans-2-enoyl-CoA reductase: MECR.
(9) Hexanoyl-[acp] + Malonyl-[acyl-carrier protein] => 3-Oxooctanoyl-[acp]. Hexanoyl-[acp] + Malonyl-[acyl-carrier protein] <=> 3-Oxooctanoyl-[acp] + CO2 + Acyl-carrier protein (R04957, EC 2.3.1.179, 2.3.1.85). Catalysed by fatty acid synthase, animal type: FASN; 3-oxoacyl-[acyl-carrier-protein] synthase II: OXSM.
(10) 3-Oxooctanoyl-[acp] <=> (3R)-3-Hydroxyoctanoyl-[acyl-carrier protein]. (3R)-3-Hydroxyoctanoyl-[acyl-carrier protein] + NADP+ <=> 3-Oxooctanoyl-[acp] + NADPH + H+ (R04536, EC 2.3.1.85, 1.1.1.-). Catalysed by fatty acid synthase, animal type: FASN; carbonyl reductase 4 / 3-oxoacyl-[acyl-carrier protein] reductase beta subunit: CBR4.
(11) (3R)-3-Hydroxyoctanoyl-[acyl-carrier protein] <=> trans-Oct-2-enoyl-[acp]. (3R)-3-Hydroxyoctanoyl-[acyl-carrier protein] <=> trans-Oct-2-enoyl-[acp] + H2O (R04537, EC 2.3.1.85, 4.2.1.-). Catalysed by fatty acid synthase, animal type: FASN; 3-hydroxyacyl-thioester dehydratase, animal type: HTD2.
(12) trans-Oct-2-enoyl-[acp] <=> Octanoyl-[acp]. Octanoyl-[acp] + NADP+ <=> trans-Oct-2-enoyl-[acp] + NADPH + H+ (R04959, EC 2.3.1.85, 1.3.1.-). Catalysed by fatty acid synthase, animal type: FASN; mitochondrial enoyl-[acyl-carrier protein] reductase / trans-2-enoyl-CoA reductase: MECR.
(13) Octanoyl-[acp] + Malonyl-[acyl-carrier protein] => 3-Oxodecanoyl-[acp]. Octanoyl-[acp] + Malonyl-[acyl-carrier protein] <=> 3-Oxodecanoyl-[acp] + CO2 + Acyl-carrier protein (R04960, EC 2.3.1.179, 2.3.1.85). Catalysed by fatty acid synthase, animal type: FASN; 3-oxoacyl-[acyl-carrier-protein] synthase II: OXSM.
(14) 3-Oxodecanoyl-[acp] <=> (3R)-3-Hydroxydecanoyl-[acyl-carrier protein]. (3R)-3-Hydroxydecanoyl-[acyl-carrier protein] + NADP+ <=> 3-Oxodecanoyl-[acp] + NADPH (R04534, EC 2.3.1.85, 1.1.1.-). Catalysed by fatty acid synthase, animal type: FASN; carbonyl reductase 4 / 3-oxoacyl-[acyl-carrier protein] reductase beta subunit: CBR4.
(15) (3R)-3-Hydroxydecanoyl-[acyl-carrier protein] <=> trans-Dec-2-enoyl-[acp]. (3R)-3-Hydroxydecanoyl-[acyl-carrier protein] <=> trans-Dec-2-enoyl-[acp] + H2O (R04535, EC 2.3.1.85, 4.2.1.-). Catalysed by fatty acid synthase, animal type: FASN; 3-hydroxyacyl-thioester dehydratase, animal type: HTD2.
(16) trans-Dec-2-enoyl-[acp] <=> Decanoyl-[acp]. Decanoyl-[acp] + NADP+ <=> trans-Dec-2-enoyl-[acp] + NADPH + H+ (R04962, EC 2.3.1.85, 1.3.1.-). Catalysed by fatty acid synthase, animal type: FASN; mitochondrial enoyl-[acyl-carrier protein] reductase / trans-2-enoyl-CoA reductase: MECR.
(17) Decanoyl-[acp] + Malonyl-[acyl-carrier protein] => 3-Oxododecanoyl-[acp]. Decanoyl-[acp] + Malonyl-[acyl-carrier protein] <=> 3-Oxododecanoyl-[acp] + CO2 + Acyl-carrier protein (R04963, EC 2.3.1.179, 2.3.1.85). Catalysed by fatty acid synthase, animal type: FASN; 3-oxoacyl-[acyl-carrier-protein] synthase II: OXSM.
(18) 3-Oxododecanoyl-[acp] <=> (3R)-3-Hydroxydodecanoyl-[acyl-carrier protein]. (3R)-3-Hydroxydodecanoyl-[acyl-carrier protein] + NADP+ <=> 3-Oxododecanoyl-[acp] + NADPH + H+ (R04964, EC 2.3.1.85, 1.1.1.-). Catalysed by fatty acid synthase, animal type: FASN; carbonyl reductase 4 / 3-oxoacyl-[acyl-carrier protein] reductase beta subunit: CBR4.
(19) (3R)-3-Hydroxydodecanoyl-[acyl-carrier protein] <=> trans-Dodec-2-enoyl-[acp]. (3R)-3-Hydroxydodecanoyl-[acyl-carrier protein] <=> trans-Dodec-2-enoyl-[acp] + H2O (R04965, EC 2.3.1.85, 4.2.1.-). Catalysed by fatty acid synthase, animal type: FASN; 3-hydroxyacyl-thioester dehydratase, animal type: HTD2.
(20) trans-Dodec-2-enoyl-[acp] <=> Dodecanoyl-[acyl-carrier protein]. Dodecanoyl-[acyl-carrier protein] + NADP+ <=> trans-Dodec-2-enoyl-[acp] + NADPH + H+ (R04725, EC 2.3.1.85, 1.3.1.-). Catalysed by fatty acid synthase, animal type: FASN; mitochondrial enoyl-[acyl-carrier protein] reductase / trans-2-enoyl-CoA reductase: MECR.
(21) Dodecanoyl-[acyl-carrier protein] + Malonyl-[acyl-carrier protein] => 3-Oxotetradecanoyl-[acp]. Dodecanoyl-[acyl-carrier protein] + Malonyl-[acyl-carrier protein] <=> 3-Oxotetradecanoyl-[acp] + CO2 + Acyl-carrier protein (R04726, EC 2.3.1.179, 2.3.1.85). Catalysed by fatty acid synthase, animal type: FASN; 3-oxoacyl-[acyl-carrier-protein] synthase II: OXSM.
(22) 3-Oxotetradecanoyl-[acp] <=> (3R)-3-Hydroxytetradecanoyl-[acyl-carrier protein]. (3R)-3-Hydroxytetradecanoyl-[acyl-carrier protein] + NADP+ <=> 3-Oxotetradecanoyl-[acp] + NADPH + H+ (R04566, EC 2.3.1.85, 1.1.1.-). Catalysed by fatty acid synthase, animal type: FASN; carbonyl reductase 4 / 3-oxoacyl-[acyl-carrier protein] reductase beta subunit: CBR4.
(23) (3R)-3-Hydroxytetradecanoyl-[acyl-carrier protein] <=> trans-Tetradec-2-enoyl-[acp]. (3R)-3-Hydroxytetradecanoyl-[acyl-carrier protein] <=> trans-Tetradec-2-enoyl-[acp] + H2O (R04568, EC 2.3.1.85, 4.2.1.-). Catalysed by fatty acid synthase, animal type: FASN; 3-hydroxyacyl-thioester dehydratase, animal type: HTD2.
(24) trans-Tetradec-2-enoyl-[acp] <=> Tetradecanoyl-[acp]. Tetradecanoyl-[acp] + NADP+ <=> trans-Tetradec-2-enoyl-[acp] + NADPH + H+ (R04967, EC 2.3.1.85, 1.3.1.-). Catalysed by fatty acid synthase, animal type: FASN; mitochondrial enoyl-[acyl-carrier protein] reductase / trans-2-enoyl-CoA reductase: MECR.
(25) Tetradecanoyl-[acp] + Malonyl-[acyl-carrier protein] => 3-Oxohexadecanoyl-[acp]. Tetradecanoyl-[acp] + Malonyl-[acyl-carrier protein] <=> 3-Oxohexadecanoyl-[acp] + CO2 + Acyl-carrier protein (R04968, EC 2.3.1.179, 2.3.1.85). Catalysed by fatty acid synthase, animal type: FASN; 3-oxoacyl-[acyl-carrier-protein] synthase II: OXSM.
(26) 3-Oxohexadecanoyl-[acp] <=> (3R)-3-Hydroxypalmitoyl-[acyl-carrier protein]. (3R)-3-Hydroxypalmitoyl-[acyl-carrier protein] + NADP+ <=> 3-Oxohexadecanoyl-[acp] + NADPH + H+ (R04543, EC 2.3.1.85, 1.1.1.-). Catalysed by fatty acid synthase, animal type: FASN; carbonyl reductase 4 / 3-oxoacyl-[acyl-carrier protein] reductase beta subunit: CBR4.
(27) (3R)-3-Hydroxypalmitoyl-[acyl-carrier protein] <=> trans-Hexadec-2-enoyl-[acp]. (3R)-3-Hydroxypalmitoyl-[acyl-carrier protein] <=> trans-Hexadec-2-enoyl-[acp] + H2O (R04544, EC 2.3.1.85, 4.2.1.-). Catalysed by fatty acid synthase, animal type: FASN; 3-hydroxyacyl-thioester dehydratase, animal type: HTD2.
(28) trans-Hexadec-2-enoyl-[acp] <=> Hexadecanoyl-[acp]. Hexadecanoyl-[acp] + NADP+ <=> trans-Hexadec-2-enoyl-[acp] + NADPH + H+ (R04970, EC 2.3.1.85, 1.3.1.-). Catalysed by fatty acid synthase, animal type: FASN; mitochondrial enoyl-[acyl-carrier protein] reductase / trans-2-enoyl-CoA reductase: MECR.

Reaction sequence 2
(1) Acetyl-CoA <=> Malonyl-CoA. ATP + Acetyl-CoA + HCO3- <=> ADP + Orthophosphate + Malonyl-CoA (R00742, EC 6.4.1.2). Catalysed by acetyl-CoA carboxylase / biotin carboxylase 2: ACACB (103057144).
(2) Malonyl-CoA => Malonyl-[acyl-carrier protein]. Malonyl-CoA + Acyl-carrier protein <=> CoA + Malonyl-[acyl-carrier protein] (R01626, EC 2.3.1.39, 2.3.1.85). Catalysed by [acyl-carrier-protein] S-malonyltransferase: MCAT (103049121); fatty acid synthase, animal type: FASN.
(3) From the substrate of step 1: Acetyl-CoA => Acetyl-[acyl-carrier protein]. Acetyl-CoA + Acyl-carrier protein <=> CoA + Acetyl-[acyl-carrier protein] (R01624, EC 2.3.1.85). Catalysed by fatty acid synthase, animal type: FASN.
(4) Acetyl-[acyl-carrier protein] + Malonyl-[acyl-carrier protein] => Acetoacetyl-[acp]. Reaction R04355 (FASN, OXSM), as in step 1 of reaction sequence 1.

Further reactions
- Hexadecanoic acid => Palmitoyl-CoA. ATP + Hexadecanoic acid + CoA <=> AMP + Palmitoyl-CoA + Diphosphate (R01280, EC 6.2.1.3). Catalysed by long-chain-fatty-acid---CoA ligase: ACSL1 (103049135), ACSL4 (103052537), ACSL3 (103060371), ACSL6 (103062597); long-chain-fatty-acid---CoA ligase: ACSBG1 (103059225), ACSBG2 (103067962).
- Acyl-[acyl-carrier protein] + Malonyl-[acyl-carrier protein] => 3-Oxoacyl-[acyl-carrier protein]. Acyl-[acyl-carrier protein] + Malonyl-[acyl-carrier protein] <=> 3-Oxoacyl-[acyl-carrier protein] + CO2 + Acyl-carrier protein (R02768, EC 2.3.1.179). Catalysed by 3-oxoacyl-[acyl-carrier-protein] synthase II: OXSM.
- 3-Oxoacyl-[acyl-carrier protein] <=> (3R)-3-Hydroxyacyl-[acyl-carrier protein]. (3R)-3-Hydroxyacyl-[acyl-carrier protein] + NADP+ <=> 3-Oxoacyl-[acyl-carrier protein] + NADPH + H+ (R02767, EC 1.1.1.-). Catalysed by carbonyl reductase 4 / 3-oxoacyl-[acyl-carrier protein] reductase beta subunit: CBR4.
- (3R)-3-Hydroxyacyl-[acyl-carrier protein] <=> trans-2,3-Dehydroacyl-[acyl-carrier protein]. (3R)-3-Hydroxyacyl-[acyl-carrier protein] <=> trans-2,3-Dehydroacyl-[acyl-carrier protein] + H2O (R10208, EC 4.2.1.-). Catalysed by 3-hydroxyacyl-thioester dehydratase, animal type: HTD2.
- trans-2,3-Dehydroacyl-[acyl-carrier protein] <=> Acyl-[acyl-carrier protein]. Acyl-[acyl-carrier protein] + NADP+ <=> trans-2,3-Dehydroacyl-[acyl-carrier protein] + NADPH + H+ (R01404, EC 1.3.1.-). Catalysed by fatty acid synthase, animal type: FASN; mitochondrial enoyl-[acyl-carrier protein] reductase / trans-2-enoyl-CoA reductase: MECR.
- Hexadecanoyl-[acp] + Malonyl-[acyl-carrier protein] => 3-Oxostearoyl-[acp]. Hexadecanoyl-[acp] + Malonyl-[acyl-carrier protein] <=> 3-Oxostearoyl-[acp] + Acyl-carrier protein + CO2 (R07762, EC 2.3.1.179). Catalysed by 3-oxoacyl-[acyl-carrier-protein] synthase II: OXSM.
- Tetradecanoyl-[acp] => Tetradecanoic acid. Tetradecanoyl-[acp] + H2O <=> Acyl-carrier protein + Tetradecanoic acid (R08159, EC 3.1.2.14). Catalysed by fatty acid synthase, animal type: FASN.
- Hexadecanoyl-[acp] => Hexadecanoic acid. Hexadecanoyl-[acp] + H2O <=> Acyl-carrier protein + Hexadecanoic acid (R01706, EC 2.3.1.85). Catalysed by fatty acid synthase, animal type: FASN.
- Malonyl-CoA + Acetyl-CoA => Long-chain fatty acid. Acetyl-CoA + n Malonyl-CoA + 2n NADPH + 2n H+ <=> Long-chain fatty acid + n CO2 + 2n NADP+ + (n+1) CoA + n H2O (R05188, EC 2.3.1.85). Catalysed by fatty acid synthase, animal type: FASN.
- Long-chain fatty acid => Long-chain acyl-CoA. ATP + Long-chain fatty acid + CoA <=> AMP + Diphosphate + Long-chain acyl-CoA (R00390, EC 6.2.1.3). Catalysed by long-chain-fatty-acid---CoA ligase: ACSL1, ACSL4, ACSL3, ACSL6; long-chain-fatty-acid---CoA ligase: ACSBG1, ACSBG2.
- Malonate => Malonyl-CoA. ATP + Malonate + CoA <=> AMP + Diphosphate + Malonyl-CoA (R12300, EC 6.2.1.76, 6.2.1.-). Catalysed by malonyl-CoA/methylmalonyl-CoA synthetase: ACSF3 (103058003).

The pathway described above: Fatty acid biosynthesis - Python bivittatus (Burmese python)
KEGG pathway pbi00061
Class: Metabolism > Lipid metabolism

Modules complete in this genome
- beta-Oxidation, acyl-CoA synthesis (M00086)
- Fatty acid biosynthesis, elongation (M00083)
